Organism: Oryza barthii
Source: PlantRegMap (part 5 of 6)
Method: promoter scan with the factor's binding motif, no further support

Genes with the motif in their promoter, continued:
OBART07G19180, OBART07G19190, OBART07G19200, OBART07G19220, OBART07G19300, OBART07G19320, OBART07G19340, OBART07G19380, OBART07G19470, OBART07G19480, OBART07G19500, OBART07G19530, OBART07G19580, OBART07G19610, OBART07G19620, OBART07G19650, OBART07G19690, OBART07G19730, OBART07G19740, OBART07G19760, OBART07G19780, OBART07G19850, OBART07G19870, OBART07G19930, OBART07G19950,
OBART07G19960, OBART07G19970, OBART07G19980, OBART07G20020, OBART07G20070, OBART07G20100, OBART07G20190, OBART07G20200, OBART07G20210, OBART07G20290, OBART07G20300, OBART07G20320, OBART07G20370, OBART07G20400, OBART07G20410, OBART07G20420, OBART07G20440, OBART07G20490, OBART07G20510, OBART07G20520, OBART07G20530, OBART07G20570, OBART07G20580, OBART07G20610, OBART07G20660,
OBART07G20740, OBART07G20750, OBART07G20780, OBART07G20840, OBART07G20850, OBART07G20910, OBART07G20920, OBART07G20940, OBART07G21000, OBART07G21020, OBART07G21040, OBART07G21070, OBART07G21100, OBART07G21110, OBART07G21180, OBART07G21260, OBART07G21290, OBART07G21300, OBART07G21320, OBART07G21330, OBART07G21340, OBART07G21370, OBART07G21380, OBART07G21390, OBART07G21400,
OBART07G21440, OBART07G21490, OBART07G21510, OBART07G21540, OBART07G21550, OBART07G21570, OBART07G21580, OBART07G21590, OBART07G21600, OBART07G21610, OBART07G21630, OBART07G21640, OBART07G21690, OBART07G21700, OBART07G21710, OBART07G21750, OBART07G21770, OBART07G21790, OBART07G21800, OBART07G21820, OBART07G21870, OBART07G21880, OBART07G21890, OBART07G21900, OBART07G21920,
OBART07G21940, OBART07G21990, OBART07G22020, OBART07G22040, OBART07G22050, OBART07G22060, OBART07G22090, OBART07G22120, OBART07G22150, OBART07G22160, OBART07G22170, OBART07G22220, OBART07G22250, OBART07G22270, OBART07G22290, OBART07G22300, OBART07G22310, OBART07G22330, OBART07G22340, OBART07G22350, OBART07G22430, OBART07G22450, OBART07G22510, OBART07G22540, OBART07G22570,
OBART07G22600, OBART07G22610, OBART07G22650, OBART07G22660, OBART07G22690, OBART07G22700, OBART07G22710, OBART07G22750, OBART07G22770, OBART07G22800, OBART07G22830, OBART07G22840, OBART07G22880, OBART07G22890, OBART07G22900, OBART07G22950, OBART07G22980, OBART07G22990, OBART07G23000, OBART07G23030, OBART07G23040, OBART07G23070, OBART07G23100, OBART07G23120, OBART07G23130,
OBART07G23190, OBART07G23240, OBART07G23290, OBART07G23300, OBART07G23310, OBART07G23330, OBART07G23370, OBART07G23420, OBART07G23430, OBART07G23440, OBART07G23460, OBART07G23530, OBART07G23550, OBART07G23560, OBART07G23570, OBART07G23580, OBART07G23610, OBART07G23670, OBART07G23680, OBART07G23740, OBART07G23780, OBART07G23800, OBART07G23810, OBART07G23850, OBART07G23860,
OBART07G23920, OBART07G23930, OBART07G23940, OBART07G23970, OBART07G23980, OBART07G24000, OBART07G24010, OBART07G24040, OBART07G24060, OBART07G24070, OBART07G24080, OBART07G24100, OBART07G24110, OBART07G24130, OBART07G24140, OBART07G24160, OBART07G24170, OBART07G24200, OBART07G24230, OBART07G24250, OBART07G24260, OBART07G24270, OBART07G24290, OBART07G24300, OBART07G24310,
OBART07G24320, OBART07G24330, OBART07G24340, OBART07G24350, OBART07G24360, OBART07G24390, OBART07G24410, OBART07G24440, OBART07G24460, OBART07G24470, OBART07G24530, OBART07G24570, OBART07G24630, OBART07G24770, OBART07G24780, OBART07G24810, OBART07G24820, OBART07G24830, OBART07G24840, OBART07G24900, OBART07G24910, OBART07G25000, OBART07G25030, OBART07G25060, OBART07G25070,
OBART07G25100, OBART07G25110, OBART07G25120, OBART07G25140, OBART07G25180, OBART07G25210, OBART07G25220, OBART07G25230, OBART07G25290, OBART07G25300, OBART07G25310, OBART07G25320, OBART07G25350, OBART07G25360, OBART07G25380, OBART07G25390, OBART07G25420, OBART07G25490, OBART07G25500, OBART07G25520, OBART07G25600, OBART07G25660, OBART07G25740, OBART07G25750, OBART07G25810,
OBART07G25820, OBART07G25830, OBART07G25860, OBART07G25870, OBART07G25900, OBART07G25910, OBART07G25990, OBART07G26040, OBART07G26060, OBART07G26100, OBART07G26110, OBART07G26150, OBART07G26280, OBART07G26300, OBART07G26380, OBART07G26390, OBART07G26400, OBART07G26420, OBART07G26460, OBART07G26470, OBART07G26500, OBART07G26590, OBART07G26620, OBART07G26630, OBART07G26640,
OBART07G26680, OBART07G26700, OBART07G26830, OBART07G26880, OBART07G26910, OBART07G26920, OBART07G26950, OBART07G26990, OBART07G27000, OBART07G27010, OBART07G27020, OBART07G27040, OBART07G27050, OBART07G27100, OBART07G27160, OBART07G27210, OBART07G27230, OBART07G27240, OBART07G27260, OBART07G27270, OBART07G27290, OBART07G27300, OBART07G27330, OBART07G27360, OBART07G27410,
OBART07G27420, OBART07G27440, OBART08G00060, OBART08G00090, OBART08G00100, OBART08G00110, OBART08G00160, OBART08G00200, OBART08G00220, OBART08G00240, OBART08G00300, OBART08G00380, OBART08G00480, OBART08G00490, OBART08G00520, OBART08G00530, OBART08G00560, OBART08G00580, OBART08G00590, OBART08G00600, OBART08G00610, OBART08G00670, OBART08G00720, OBART08G00750, OBART08G00770,
OBART08G00780, OBART08G00820, OBART08G00880, OBART08G00890, OBART08G00900, OBART08G00940, OBART08G00950, OBART08G00980, OBART08G00990, OBART08G01000, OBART08G01030, OBART08G01110, OBART08G01130, OBART08G01160, OBART08G01170, OBART08G01210, OBART08G01280, OBART08G01300, OBART08G01310, OBART08G01330, OBART08G01380, OBART08G01410, OBART08G01440, OBART08G01450, OBART08G01530,
OBART08G01590, OBART08G01610, OBART08G01620, OBART08G01640, OBART08G01730, OBART08G01780, OBART08G01790, OBART08G01830, OBART08G01880, OBART08G01890, OBART08G01940, OBART08G01990, OBART08G02000, OBART08G02010, OBART08G02020, OBART08G02030, OBART08G02050, OBART08G02110, OBART08G02120, OBART08G02130, OBART08G02140, OBART08G02170, OBART08G02180, OBART08G02190, OBART08G02200,
OBART08G02250, OBART08G02270, OBART08G02330, OBART08G02440, OBART08G02510, OBART08G02540, OBART08G02580, OBART08G02590, OBART08G02600, OBART08G02670, OBART08G02680, OBART08G02700, OBART08G02720, OBART08G02750, OBART08G02790, OBART08G02800, OBART08G02910, OBART08G02930, OBART08G02960, OBART08G03000, OBART08G03010, OBART08G03030, OBART08G03040, OBART08G03050, OBART08G03070,
OBART08G03090, OBART08G03110, OBART08G03160, OBART08G03180, OBART08G03190, OBART08G03220, OBART08G03230, OBART08G03240, OBART08G03250, OBART08G03270, OBART08G03300, OBART08G03320, OBART08G03330, OBART08G03350, OBART08G03380, OBART08G03390, OBART08G03400, OBART08G03410, OBART08G03430, OBART08G03450, OBART08G03500, OBART08G03510, OBART08G03530, OBART08G03540, OBART08G03570,
OBART08G03610, OBART08G03640, OBART08G03660, OBART08G03750, OBART08G03780, OBART08G03800, OBART08G03820, OBART08G03850, OBART08G03880, OBART08G03900, OBART08G03920, OBART08G03950, OBART08G03960, OBART08G03970, OBART08G03980, OBART08G04060, OBART08G04070, OBART08G04110, OBART08G04160, OBART08G04200, OBART08G04210, OBART08G04310, OBART08G04350, OBART08G04360, OBART08G04410,
OBART08G04430, OBART08G04480, OBART08G04520, OBART08G04560, OBART08G04570, OBART08G04580, OBART08G04590, OBART08G04610, OBART08G04620, OBART08G04640, OBART08G04650, OBART08G04670, OBART08G04700, OBART08G04760, OBART08G04790, OBART08G04800, OBART08G04810, OBART08G04820, OBART08G04850, OBART08G04870, OBART08G04910, OBART08G04940, OBART08G04960, OBART08G04990, OBART08G05070,
OBART08G05110, OBART08G05130, OBART08G05240, OBART08G05260, OBART08G05270, OBART08G05300, OBART08G05350, OBART08G05360, OBART08G05400, OBART08G05420, OBART08G05430, OBART08G05470, OBART08G05530, OBART08G05540, OBART08G05600, OBART08G05740, OBART08G05790, OBART08G05800, OBART08G05820, OBART08G05860, OBART08G05870, OBART08G05910, OBART08G05960, OBART08G05970, OBART08G05980,
OBART08G06040, OBART08G06090, OBART08G06170, OBART08G06180, OBART08G06260, OBART08G06300, OBART08G06320, OBART08G06400, OBART08G06440, OBART08G06560, OBART08G06610, OBART08G06620, OBART08G06640, OBART08G06650, OBART08G06720, OBART08G06750, OBART08G06880, OBART08G06940, OBART08G06960, OBART08G07010, OBART08G07060, OBART08G07090, OBART08G07110, OBART08G07190, OBART08G07200,
OBART08G07220, OBART08G07240, OBART08G07270, OBART08G07290, OBART08G07310, OBART08G07340, OBART08G07410, OBART08G07420, OBART08G07530, OBART08G07610, OBART08G07650, OBART08G07660, OBART08G07670, OBART08G07690, OBART08G07700, OBART08G07710, OBART08G07750, OBART08G07760, OBART08G07780, OBART08G07810, OBART08G07890, OBART08G07910, OBART08G07990, OBART08G08010, OBART08G08050,
OBART08G08080, OBART08G08140, OBART08G08190, OBART08G08210, OBART08G08240, OBART08G08270, OBART08G08280, OBART08G08290, OBART08G08310, OBART08G08350, OBART08G08360, OBART08G08390, OBART08G08410, OBART08G08460, OBART08G08470, OBART08G08490, OBART08G08500, OBART08G08510, OBART08G08520, OBART08G08530, OBART08G08540, OBART08G08550, OBART08G08580, OBART08G08600, OBART08G08630,
OBART08G08650, OBART08G08770, OBART08G08780, OBART08G08870, OBART08G08930, OBART08G08950, OBART08G08960, OBART08G08970, OBART08G08990, OBART08G09010, OBART08G09060, OBART08G09070, OBART08G09080, OBART08G09120, OBART08G09180, OBART08G09220, OBART08G09230, OBART08G09240, OBART08G09310, OBART08G09320, OBART08G09330, OBART08G09340, OBART08G09360, OBART08G09400, OBART08G09440,
OBART08G09460, OBART08G09500, OBART08G09520, OBART08G09540, OBART08G09580, OBART08G09610, OBART08G09640, OBART08G09670, OBART08G09730, OBART08G09740, OBART08G09750, OBART08G09770, OBART08G09780, OBART08G09790, OBART08G09820, OBART08G09830, OBART08G09850, OBART08G09950, OBART08G09990, OBART08G10030, OBART08G10050, OBART08G10070, OBART08G10080, OBART08G10120, OBART08G10150,
OBART08G10180, OBART08G10190, OBART08G10260, OBART08G10280, OBART08G10370, OBART08G10380, OBART08G10390, OBART08G10400, OBART08G10440, OBART08G10480, OBART08G10510, OBART08G10530, OBART08G10540, OBART08G10560, OBART08G10610, OBART08G10620, OBART08G10630, OBART08G10650, OBART08G10660, OBART08G10690, OBART08G10700, OBART08G10710, OBART08G10790, OBART08G10870, OBART08G10930,
OBART08G11010, OBART08G11030, OBART08G11060, OBART08G11110, OBART08G11150, OBART08G11160, OBART08G11190, OBART08G11200, OBART08G11250, OBART08G11330, OBART08G11360, OBART08G11370, OBART08G11440, OBART08G11530, OBART08G11570, OBART08G11580, OBART08G11600, OBART08G11620, OBART08G11630, OBART08G11730, OBART08G11860, OBART08G11920, OBART08G11960, OBART08G12030, OBART08G12200,
OBART08G12210, OBART08G12220, OBART08G12370, OBART08G12390, OBART08G12450, OBART08G12460, OBART08G12510, OBART08G12580, OBART08G12720, OBART08G12730, OBART08G12780, OBART08G12790, OBART08G12800, OBART08G12830, OBART08G12840, OBART08G12930, OBART08G13010, OBART08G13080, OBART08G13090, OBART08G13100, OBART08G13110, OBART08G13160, OBART08G13170, OBART08G13210, OBART08G13220,
OBART08G13230, OBART08G13240, OBART08G13320, OBART08G13340, OBART08G13350, OBART08G13360, OBART08G13410, OBART08G13450, OBART08G13500, OBART08G13540, OBART08G13590, OBART08G13660, OBART08G13720, OBART08G13740, OBART08G13770, OBART08G13780, OBART08G13790, OBART08G13820, OBART08G13850, OBART08G13860, OBART08G13870, OBART08G13910, OBART08G13940, OBART08G13960, OBART08G13970,
OBART08G14000, OBART08G14040, OBART08G14070, OBART08G14090, OBART08G14100, OBART08G14120, OBART08G14130, OBART08G14150, OBART08G14160, OBART08G14170, OBART08G14190, OBART08G14240, OBART08G14250, OBART08G14280, OBART08G14290, OBART08G14300, OBART08G14380, OBART08G14410, OBART08G14470, OBART08G14490, OBART08G14520, OBART08G14530, OBART08G14560, OBART08G14600, OBART08G14610,
OBART08G14630, OBART08G14640, OBART08G14660, OBART08G14760, OBART08G14790, OBART08G14800, OBART08G14810, OBART08G14820, OBART08G14830, OBART08G14840, OBART08G14860, OBART08G14870, OBART08G14880, OBART08G14890, OBART08G14900, OBART08G14910, OBART08G14920, OBART08G14970, OBART08G14980, OBART08G14990, OBART08G15000, OBART08G15010, OBART08G15020, OBART08G15040, OBART08G15070,
OBART08G15100, OBART08G15110, OBART08G15130, OBART08G15170, OBART08G15210, OBART08G15240, OBART08G15250, OBART08G15270, OBART08G15290, OBART08G15300, OBART08G15310, OBART08G15320, OBART08G15330, OBART08G15350, OBART08G15370, OBART08G15390, OBART08G15430, OBART08G15460, OBART08G15490, OBART08G15560, OBART08G15590, OBART08G15640, OBART08G15650, OBART08G15660, OBART08G15680,
OBART08G15690, OBART08G15720, OBART08G15730, OBART08G15750, OBART08G15760, OBART08G15770, OBART08G15780, OBART08G15790, OBART08G15810, OBART08G15820, OBART08G15830, OBART08G15860, OBART08G15870, OBART08G15890, OBART08G15910, OBART08G15940, OBART08G15990, OBART08G16000, OBART08G16010, OBART08G16050, OBART08G16060, OBART08G16070, OBART08G16110, OBART08G16130, OBART08G16140,
OBART08G16150, OBART08G16170, OBART08G16180, OBART08G16190, OBART08G16200, OBART08G16230, OBART08G16240, OBART08G16380, OBART08G16390, OBART08G16440, OBART08G16470, OBART08G16500, OBART08G16520, OBART08G16530, OBART08G16550, OBART08G16570, OBART08G16590, OBART08G16630, OBART08G16690, OBART08G16700, OBART08G16730, OBART08G16740, OBART08G16780, OBART08G16800, OBART08G16820,
OBART08G16840, OBART08G16870, OBART08G16880, OBART08G16930, OBART08G16950, OBART08G16980, OBART08G17050, OBART08G17140, OBART08G17160, OBART08G17170, OBART08G17190, OBART08G17220, OBART08G17230, OBART08G17240, OBART08G17280, OBART08G17300, OBART08G17310, OBART08G17320, OBART08G17330, OBART08G17340, OBART08G17350, OBART08G17360, OBART08G17430, OBART08G17450, OBART08G17480,
OBART08G17490, OBART08G17520, OBART08G17590, OBART08G17620, OBART08G17670, OBART08G17680, OBART08G17690, OBART08G17700, OBART08G17710, OBART08G17720, OBART08G17750, OBART08G17760, OBART08G17780, OBART08G17800, OBART08G17810, OBART08G17820, OBART08G17850, OBART08G17910, OBART08G17920, OBART08G17940, OBART08G17960, OBART08G17970, OBART08G17990, OBART08G18000, OBART08G18030,
OBART08G18040, OBART08G18050, OBART08G18060, OBART08G18070, OBART08G18080, OBART08G18130, OBART08G18140, OBART08G18170, OBART08G18180, OBART08G18250, OBART08G18290, OBART08G18320, OBART08G18330, OBART08G18360, OBART08G18470, OBART08G18480, OBART08G18490, OBART08G18550, OBART08G18600, OBART08G18610, OBART08G18630, OBART08G18640, OBART08G18650, OBART08G18660, OBART08G18690,
OBART08G18700, OBART08G18770, OBART08G18780, OBART08G18830, OBART08G18860, OBART08G18870, OBART08G18910, OBART08G18920, OBART08G18960, OBART08G18990, OBART08G19050, OBART08G19080, OBART08G19090, OBART08G19100, OBART08G19130, OBART08G19140, OBART08G19150, OBART08G19190, OBART08G19240, OBART08G19260, OBART08G19280, OBART08G19380, OBART08G19390, OBART08G19410, OBART08G19440,
OBART08G19460, OBART08G19470, OBART08G19480, OBART08G19550, OBART08G19590, OBART08G19620, OBART08G19650, OBART08G19660, OBART08G19770, OBART08G19780, OBART08G19820, OBART08G19850, OBART08G19860, OBART08G19910, OBART08G19940, OBART08G20000, OBART08G20060, OBART08G20070, OBART08G20090, OBART08G20100, OBART08G20110, OBART08G20120, OBART08G20150, OBART08G20170, OBART08G20180,
OBART08G20190, OBART08G20210, OBART08G20240, OBART08G20250, OBART08G20260, OBART08G20290, OBART08G20300, OBART08G20320, OBART08G20390, OBART08G20430, OBART08G20440, OBART08G20470, OBART08G20490, OBART08G20530, OBART08G20550, OBART08G20560, OBART08G20590, OBART08G20620, OBART08G20660, OBART08G20690, OBART08G20730, OBART08G20740, OBART08G20770, OBART08G20780, OBART08G20790,
OBART08G20800, OBART08G20810, OBART08G20820, OBART08G20870, OBART08G20880, OBART08G20890, OBART08G20920, OBART08G21010, OBART08G21020, OBART08G21030, OBART08G21050, OBART08G21070, OBART08G21080, OBART08G21110, OBART08G21130, OBART08G21150, OBART08G21160, OBART08G21180, OBART08G21240, OBART08G21280, OBART08G21290, OBART08G21310, OBART08G21340, OBART08G21350, OBART08G21360,
OBART08G21380, OBART08G21390, OBART08G21410, OBART08G21430, OBART08G21440, OBART08G21470, OBART08G21490, OBART08G21530, OBART08G21540, OBART08G21580, OBART08G21610, OBART08G21640, OBART08G21770, OBART08G21780, OBART08G21790, OBART08G21830, OBART08G21850, OBART08G21890, OBART08G21900, OBART08G21910, OBART08G21930, OBART08G21940, OBART08G21950, OBART08G21990, OBART08G22020,
OBART08G22030, OBART08G22070, OBART08G22080, OBART08G22130, OBART08G22150, OBART08G22170, OBART08G22190, OBART08G22230, OBART08G22240, OBART08G22260, OBART08G22320, OBART08G22340, OBART08G22410, OBART08G22420, OBART08G22440, OBART08G22450, OBART08G22490, OBART08G22510, OBART08G22520, OBART08G22530, OBART08G22540, OBART08G22550, OBART08G22570, OBART08G22620, OBART08G22630,
OBART08G22700, OBART08G22720, OBART08G22760, OBART08G22780, OBART08G22790, OBART08G22810, OBART08G22820, OBART08G22830, OBART08G22890, OBART08G22910, OBART08G22920, OBART08G23110, OBART08G23120, OBART08G23130, OBART08G23140, OBART08G23150, OBART08G23180, OBART08G23270, OBART08G23290, OBART08G23310, OBART08G23320, OBART08G23330, OBART08G23360, OBART08G23370, OBART08G23380,
OBART08G23460, OBART08G23470, OBART08G23510, OBART08G23520, OBART08G23560, OBART08G23630, OBART08G23640, OBART08G23670, OBART08G23800, OBART08G23830, OBART08G23880, OBART08G23890, OBART08G23900, OBART08G23920, OBART08G23960, OBART08G23980, OBART08G24020, OBART08G24030, OBART08G24050, OBART08G24060, OBART08G24080, OBART08G24130, OBART09G00040, OBART09G00050, OBART09G00070,
OBART09G00080, OBART09G00090, OBART09G00130, OBART09G00150, OBART09G00160, OBART09G00170, OBART09G00210, OBART09G00280, OBART09G00290, OBART09G00470, OBART09G00480, OBART09G00500, OBART09G00510, OBART09G00530, OBART09G00550, OBART09G00570, OBART09G00590, OBART09G00610, OBART09G00620, OBART09G00640, OBART09G00650, OBART09G00690, OBART09G00730, OBART09G00740, OBART09G00750,
OBART09G00760, OBART09G00770, OBART09G00870, OBART09G00920, OBART09G00970, OBART09G01000, OBART09G01040, OBART09G01050, OBART09G01080, OBART09G01110, OBART09G01120, OBART09G01170, OBART09G01190, OBART09G01220, OBART09G01270, OBART09G01280, OBART09G01330, OBART09G01350, OBART09G01410, OBART09G01420, OBART09G01430, OBART09G01440, OBART09G01480, OBART09G01490, OBART09G01500,
OBART09G01570, OBART09G01610, OBART09G01630, OBART09G01660, OBART09G01720, OBART09G01730, OBART09G01750, OBART09G01840, OBART09G01860, OBART09G01870, OBART09G01920, OBART09G01960, OBART09G02010, OBART09G02150, OBART09G02160, OBART09G02230, OBART09G02280, OBART09G02290, OBART09G02310, OBART09G02340, OBART09G02380, OBART09G02440, OBART09G02490, OBART09G02500, OBART09G02520,
OBART09G02590, OBART09G02600, OBART09G02620, OBART09G02630, OBART09G02650, OBART09G02670, OBART09G02690, OBART09G02750, OBART09G02760, OBART09G02770, OBART09G02780, OBART09G02830, OBART09G02840, OBART09G02860, OBART09G02880, OBART09G02960, OBART09G03030, OBART09G03040, OBART09G03130, OBART09G03140, OBART09G03180, OBART09G03200, OBART09G03240, OBART09G03270, OBART09G03290,
OBART09G03300, OBART09G03320, OBART09G03470, OBART09G03490, OBART09G03590, OBART09G03620, OBART09G03630, OBART09G03660, OBART09G03720, OBART09G03770, OBART09G03800, OBART09G03810, OBART09G03830, OBART09G03850, OBART09G03910, OBART09G03920, OBART09G04050, OBART09G04100, OBART09G04130, OBART09G04190, OBART09G04210, OBART09G04220, OBART09G04260, OBART09G04310, OBART09G04340,
OBART09G04350, OBART09G04380, OBART09G04400, OBART09G04410, OBART09G04420, OBART09G04430, OBART09G04440, OBART09G04450, OBART09G04480, OBART09G04500, OBART09G04510, OBART09G04660, OBART09G04680, OBART09G04690, OBART09G04760, OBART09G04830, OBART09G04940, OBART09G04950, OBART09G04980, OBART09G04990, OBART09G05060, OBART09G05150, OBART09G05230, OBART09G05290, OBART09G05300,
OBART09G05310, OBART09G05360, OBART09G05390, OBART09G05470, OBART09G05480, OBART09G05490, OBART09G05500, OBART09G05510, OBART09G05530, OBART09G05550, OBART09G05560, OBART09G05590, OBART09G05620, OBART09G05630, OBART09G05650, OBART09G05670, OBART09G05760, OBART09G05770, OBART09G05780, OBART09G05800, OBART09G05820, OBART09G05960, OBART09G05980, OBART09G06000, OBART09G06090,
OBART09G06120, OBART09G06130, OBART09G06140, OBART09G06150, OBART09G06160, OBART09G06220, OBART09G06240, OBART09G06270, OBART09G06280, OBART09G06330, OBART09G06350, OBART09G06420, OBART09G06450, OBART09G06630, OBART09G06650, OBART09G06660, OBART09G06670, OBART09G06710, OBART09G06850, OBART09G07040, OBART09G07070, OBART09G07090, OBART09G07110, OBART09G07120, OBART09G07150,
OBART09G07160, OBART09G07190, OBART09G07260, OBART09G07270, OBART09G07290, OBART09G07310, OBART09G07320, OBART09G07340, OBART09G07350, OBART09G07390, OBART09G07410, OBART09G07420, OBART09G07450, OBART09G07480, OBART09G07500, OBART09G07520, OBART09G07550, OBART09G07580, OBART09G07610, OBART09G07700, OBART09G07710, OBART09G07720, OBART09G07730, OBART09G07760, OBART09G07790,
OBART09G07810, OBART09G07850, OBART09G07870, OBART09G07880, OBART09G07900, OBART09G07910, OBART09G07920, OBART09G07980, OBART09G07990, OBART09G08000, OBART09G08030, OBART09G08050, OBART09G08060, OBART09G08110, OBART09G08120, OBART09G08140, OBART09G08160, OBART09G08180, OBART09G08200, OBART09G08220, OBART09G08230, OBART09G08290, OBART09G08300, OBART09G08330, OBART09G08340,
OBART09G08360, OBART09G08380, OBART09G08390, OBART09G08410, OBART09G08420, OBART09G08430, OBART09G08480, OBART09G08510, OBART09G08540, OBART09G08590, OBART09G08640, OBART09G08680, OBART09G08700, OBART09G08720, OBART09G08740, OBART09G08790, OBART09G08860, OBART09G08880, OBART09G08900, OBART09G08960, OBART09G08970, OBART09G08980, OBART09G09000, OBART09G09040, OBART09G09050,
OBART09G09080, OBART09G09100, OBART09G09130, OBART09G09160, OBART09G09190, OBART09G09220, OBART09G09230, OBART09G09240, OBART09G09260, OBART09G09320, OBART09G09340, OBART09G09350, OBART09G09360, OBART09G09380, OBART09G09390, OBART09G09420, OBART09G09450, OBART09G09460, OBART09G09470, OBART09G09490, OBART09G09500, OBART09G09540, OBART09G09560, OBART09G09590, OBART09G09650,
OBART09G09670, OBART09G09740, OBART09G09790, OBART09G09800, OBART09G09880, OBART09G09940, OBART09G10010, OBART09G10030, OBART09G10040, OBART09G10060, OBART09G10070, OBART09G10090, OBART09G10100, OBART09G10110, OBART09G10160, OBART09G10170, OBART09G10180, OBART09G10190, OBART09G10200, OBART09G10230, OBART09G10240, OBART09G10260, OBART09G10300, OBART09G10360, OBART09G10370,
OBART09G10420, OBART09G10450, OBART09G10460, OBART09G10490, OBART09G10500, OBART09G10530, OBART09G10540, OBART09G10550, OBART09G10560, OBART09G10600, OBART09G10640, OBART09G10710, OBART09G10720, OBART09G10730, OBART09G10790, OBART09G10800, OBART09G10820, OBART09G10840, OBART09G10880, OBART09G10910, OBART09G10920, OBART09G10930, OBART09G10950, OBART09G10970, OBART09G10980,
OBART09G10990, OBART09G11000, OBART09G11040, OBART09G11050, OBART09G11060, OBART09G11110, OBART09G11170, OBART09G11200, OBART09G11230, OBART09G11250, OBART09G11270, OBART09G11290, OBART09G11330, OBART09G11380, OBART09G11430, OBART09G11440, OBART09G11450, OBART09G11470, OBART09G11480, OBART09G11510, OBART09G11530, OBART09G11570, OBART09G11600, OBART09G11640, OBART09G11670,
OBART09G11700, OBART09G11750, OBART09G11830, OBART09G11850, OBART09G11900, OBART09G11920, OBART09G11960, OBART09G11970, OBART09G11990, OBART09G12010, OBART09G12020, OBART09G12040, OBART09G12100, OBART09G12120, OBART09G12140, OBART09G12190, OBART09G12230, OBART09G12250, OBART09G12340, OBART09G12420, OBART09G12520, OBART09G12610, OBART09G12640, OBART09G12650, OBART09G12670,
OBART09G12790, OBART09G12800, OBART09G12810, OBART09G12900, OBART09G12930, OBART09G13040, OBART09G13090, OBART09G13130, OBART09G13140, OBART09G13220, OBART09G13240, OBART09G13260, OBART09G13280, OBART09G13320, OBART09G13340, OBART09G13350, OBART09G13370, OBART09G13410, OBART09G13420, OBART09G13430, OBART09G13480, OBART09G13590, OBART09G13620, OBART09G13640, OBART09G13720,
OBART09G13730, OBART09G13740, OBART09G13800, OBART09G13860, OBART09G13890, OBART09G13950, OBART09G13980, OBART09G14000, OBART09G14010, OBART09G14070, OBART09G14080, OBART09G14110, OBART09G14120, OBART09G14170, OBART09G14220, OBART09G14230, OBART09G14260, OBART09G14270, OBART09G14290, OBART09G14310, OBART09G14360, OBART09G14470, OBART09G14480, OBART09G14490, OBART09G14550,
OBART09G14580, OBART09G14650, OBART09G14660, OBART09G14670, OBART09G14680, OBART09G14690, OBART09G14700, OBART09G14800, OBART09G14810, OBART09G14820, OBART09G14840, OBART09G14860, OBART09G14870, OBART09G14890, OBART09G14910, OBART09G14960, OBART09G14980, OBART09G14990, OBART09G15000, OBART09G15020, OBART09G15040, OBART09G15060, OBART09G15070, OBART09G15080, OBART09G15090,
OBART09G15100, OBART09G15120, OBART09G15140, OBART09G15170, OBART09G15200, OBART09G15210, OBART09G15250, OBART09G15260, OBART09G15290, OBART09G15320, OBART09G15350, OBART09G15360, OBART09G15370, OBART09G15380, OBART09G15390, OBART09G15400, OBART09G15420, OBART09G15430, OBART09G15440, OBART09G15450, OBART09G15460, OBART09G15470, OBART09G15480, OBART09G15490, OBART09G15500,
OBART09G15560, OBART09G15590, OBART09G15600, OBART09G15610, OBART09G15640, OBART09G15650, OBART09G15660, OBART09G15670, OBART09G15680, OBART09G15700, OBART09G15720, OBART09G15730, OBART09G15740, OBART09G15750, OBART09G15760, OBART09G15770, OBART09G15810, OBART09G15820, OBART09G15870, OBART09G15930, OBART09G15940, OBART09G15970, OBART09G16000, OBART09G16010, OBART09G16030,
OBART09G16040, OBART09G16090, OBART09G16170, OBART09G16180, OBART09G16220, OBART09G16230, OBART09G16250, OBART09G16270, OBART09G16280, OBART09G16310, OBART09G16360, OBART09G16370, OBART09G16380, OBART09G16390, OBART09G16440, OBART09G16450, OBART09G16470, OBART09G16500, OBART09G16550, OBART09G16620, OBART09G16630, OBART09G16640, OBART09G16720, OBART09G16740, OBART09G16760,
OBART09G16780, OBART09G16800, OBART09G16900, OBART09G16930, OBART09G16940, OBART09G16960, OBART09G17000, OBART09G17010, OBART09G17020, OBART09G17030, OBART09G17060, OBART09G17090, OBART09G17100, OBART09G17140, OBART09G17150, OBART09G17170, OBART09G17200, OBART09G17210, OBART09G17220, OBART09G17230, OBART09G17250, OBART09G17280, OBART09G17290, OBART09G17320, OBART09G17330,
OBART09G17340, OBART09G17350, OBART09G17360, OBART09G17370, OBART09G17400, OBART09G17440, OBART09G17470, OBART09G17480, OBART09G17500, OBART09G17510, OBART09G17530, OBART09G17540, OBART09G17580, OBART09G17610, OBART09G17620, OBART09G17650, OBART09G17680, OBART09G17710, OBART09G17720, OBART09G17740, OBART09G17750, OBART09G17790, OBART09G17810, OBART09G17830, OBART09G17840,
OBART09G17900, OBART09G17930, OBART09G17940, OBART09G17950, OBART09G17990, OBART09G18000, OBART09G18010, OBART09G18030, OBART09G18040, OBART09G18060, OBART09G18080, OBART09G18100, OBART09G18120, OBART09G18130, OBART09G18170, OBART09G18190, OBART09G18200, OBART09G18230, OBART09G18240, OBART09G18250, OBART09G18320, OBART09G18330, OBART09G18350, OBART09G18360, OBART09G18370,
OBART09G18390, OBART09G18440, OBART09G18460, OBART09G18470, OBART09G18480, OBART09G18490, OBART09G18550, OBART09G18580, OBART09G18600, OBART09G18610, OBART09G18700, OBART09G18740, OBART09G18770, OBART09G18820, OBART09G18870, OBART09G18890, OBART09G18910, OBART09G18960, OBART09G18980, OBART09G19000, OBART09G19060, OBART09G19080, OBART09G19090, OBART09G19110, OBART09G19130,
OBART09G19160, OBART09G19170, OBART09G19190, OBART09G19250, OBART09G19300, OBART09G19340, OBART09G19360, OBART09G19370, OBART09G19380, OBART09G19430, OBART09G19440, OBART09G19450, OBART09G19480, OBART09G19500, OBART09G19540, OBART09G19550, OBART09G19560, OBART09G19570, OBART09G19580, OBART09G19600, OBART09G19640, OBART09G19650, OBART09G19740, OBART09G19780, OBART09G19790,
OBART09G19820, OBART09G19830, OBART09G19880, OBART09G19960, OBART09G20070, OBART09G20080, OBART09G20100, OBART09G20110, OBART09G20150, OBART09G20160, OBART09G20260, OBART09G20300, OBART09G20390, OBART09G20520, OBART09G20530, OBART09G20560, OBART10G00020, OBART10G00050, OBART10G00060, OBART10G00090, OBART10G00130, OBART10G00140, OBART10G00200, OBART10G00210, OBART10G00230,
OBART10G00250, OBART10G00260, OBART10G00280, OBART10G00330, OBART10G00370, OBART10G00460, OBART10G00470, OBART10G00480, OBART10G00500, OBART10G00530, OBART10G00540, OBART10G00620, OBART10G00630, OBART10G00640, OBART10G00650, OBART10G00670, OBART10G00680, OBART10G00690, OBART10G00700, OBART10G00770, OBART10G00820, OBART10G00840, OBART10G00850, OBART10G00860, OBART10G01000,
OBART10G01020, OBART10G01060, OBART10G01070, OBART10G01080, OBART10G01120, OBART10G01160, OBART10G01260, OBART10G01270, OBART10G01380, OBART10G01520, OBART10G01620, OBART10G01640, OBART10G01660, OBART10G01700, OBART10G01740, OBART10G01800, OBART10G01990, OBART10G02010, OBART10G02020, OBART10G02030, OBART10G02040, OBART10G02100, OBART10G02110, OBART10G02240, OBART10G02250,
OBART10G02270, OBART10G02300, OBART10G02320, OBART10G02330, OBART10G02350, OBART10G02390, OBART10G02400, OBART10G02410, OBART10G02420, OBART10G02430, OBART10G02440, OBART10G02450, OBART10G02510, OBART10G02520, OBART10G02540, OBART10G02550, OBART10G02620, OBART10G02630, OBART10G02670, OBART10G02680, OBART10G02710, OBART10G02740, OBART10G02750, OBART10G02760, OBART10G02770,
OBART10G02800, OBART10G02810, OBART10G02850, OBART10G02860, OBART10G02890, OBART10G02900, OBART10G02910, OBART10G02940, OBART10G02950, OBART10G03010, OBART10G03020, OBART10G03060, OBART10G03100, OBART10G03120, OBART10G03250, OBART10G03320, OBART10G03330, OBART10G03350, OBART10G03360, OBART10G03410, OBART10G03470, OBART10G03480, OBART10G03550, OBART10G03570, OBART10G03630,
OBART10G03650, OBART10G03660, OBART10G03700, OBART10G03710, OBART10G03720, OBART10G03730, OBART10G03760, OBART10G03770, OBART10G03780, OBART10G03840, OBART10G03850, OBART10G03920, OBART10G04070, OBART10G04120, OBART10G04140, OBART10G04160, OBART10G04180, OBART10G04190, OBART10G04330, OBART10G04360, OBART10G04390, OBART10G04410, OBART10G04420, OBART10G04500, OBART10G04540,
OBART10G04560, OBART10G04590, OBART10G04600, OBART10G04680, OBART10G04710, OBART10G04740, OBART10G04950, OBART10G04990, OBART10G05000, OBART10G05030, OBART10G05170, OBART10G05300, OBART10G05310, OBART10G05340, OBART10G05370, OBART10G05380, OBART10G05400, OBART10G05440, OBART10G05480, OBART10G05530, OBART10G05540, OBART10G05560, OBART10G05620, OBART10G05630, OBART10G05640,
OBART10G05650, OBART10G05720, OBART10G05760, OBART10G05780, OBART10G05820, OBART10G05840, OBART10G05850, OBART10G05950, OBART10G05970, OBART10G06020, OBART10G06050, OBART10G06090, OBART10G06110, OBART10G06130, OBART10G06160, OBART10G06320, OBART10G06370, OBART10G06430, OBART10G06610, OBART10G06650, OBART10G06660, OBART10G06670, OBART10G06700, OBART10G06780, OBART10G06800

Regulon: OBART03G05550 targets
